# Vitamin digestion and absorption - Conger conger (European conger)
KEGG pathway ccog04977
Organism: Conger conger (European conger) (Eukaryotes > Animals > Fishes > other Teleostei)
Genes are placed on KEGG's reference pathway by orthology. The organism may not use every step.
Class: Organismal Systems > Digestive system

## Interactions and regulation (reference wiring, genes placed by orthology)
Key: -> activation, -| inhibition, => induced expression, =| repressed expression, --- binding, -+- dissociation, ..> indirect effect, -/- lost interaction, ... state change.
cubn --- amn
Cyanocobalamin/Methylcobalamin/Cobamide coenzyme --- cubn
Cyanocobalamin/Methylcobalamin/Cobamide coenzyme --- mmachc
tcn2 --- Cyanocobalamin/Methylcobalamin/Cobamide coenzyme

## Genes
lrata (133131306): phosphatidylcholine-retinol O-acyltransferase [K00678; EC 2.3.1.135]
si:dkey-30k22.5 (133131416): phosphatidylcholine-retinol O-acyltransferase [K00678; EC 2.3.1.135]
133135759: phosphatidylcholine-retinol O-acyltransferase [K00678; EC 2.3.1.135]
btd (133137267): biotinidase isoform X1 [K01435; EC 3.5.1.12]
abcd4 (133128476): ATP-binding cassette, subfamily D (ALD), member 4 [K05678; EC 7.6.2.8]
133107183: apolipoprotein A-I [K08757]
133136149: apolipoprotein A-IV-like [K08760]
scarb1 (133141891): scavenger receptor class B, member 1 [K13885]
slc5a6a (133128415): solute carrier family 5 (sodium-dependent multivitamin transporter), member 6 [K14386]
apoba (133129095): apolipoprotein B [K14462]
slc19a1 (133116210): solute carrier family 19 (folate transporter), member 1 [K14609]
slc19a3a (133107540): solute carrier family 19 (thiamine transporter), member 2/3 [K14610]
slc19a2 (133117005): solute carrier family 19 (thiamine transporter), member 2/3 [K14610]
133126566: solute carrier family 19 (thiamine transporter), member 2/3 [K14610]
slc23a1 (133133248): solute carrier family 23 (nucleobase transporter), member 1 [K14611]
slc23a4 (133135118): solute carrier family 23 (nucleobase transporter), member 1 [K14611]
si:dkey-106n21.1 (133135581): solute carrier family 23 (nucleobase transporter), member 1 [K14611]
zgc:174356 (133127120): MFS transporter, PCFT/HCP family, solute carrier family 46 (folate transporter), member 1 [K14613]
slc46a1 (133133021): MFS transporter, PCFT/HCP family, solute carrier family 46 (folate transporter), member 1 [K14613]
cubn (133126224): cubilin [K14616]
lmbrd1 (133118672): LMBR1 domain-containing protein 1 [K14617]
mmachc (133127342): cyanocobalamin reductase (cyanide-eliminating) / alkylcobalamin dealkylase [K14618; EC 1.16.1.6, 2.5.1.151]
tcn2 (133140428): transcobalamin-2 [K14619]
slc52a3-1 (133138088): riboflavin transporter 2 [K14620]
slc52a3-2a (133139949): riboflavin transporter 2 [K14620]
plb1 (133128812): phospholipase B1, membrane-associated [K14621; EC 3.1.1.4, 3.1.1.5]
133139547: phospholipase B1, membrane-associated [K14621; EC 3.1.1.4, 3.1.1.5]
amn (133114502): protein amnionless [K18259]
